One subsystem of Path2Models BMID000000141278, a genome-scale metabolic model of Mesorhizobium opportunistum (strain LMG 24607 / HAMBI 3007 / WSM2075): 1 reaction and 1 gene.
The model assigns no subsystems; reactions are grouped by the KEGG pathway of their KEGG reaction, so a group may be only a fragment of its pathway. Arrows are two-way because the pipeline did not curate directions.

reaction | equation | compartment | EC | gene rule | PMID
delta2-isopentenyl-diphosphate:tRNA isopentenyltransferase | Dimethylallyl diphosphate + polynucleotide ⇌ diphosphate(3-) + tRNA containing 6-isopentenyladenosine | intracellular | 2.5.1.75, 2.5.1.8 | Mesop_3621 | -

Subsystem: Zeatin biosynthesis